# Methane metabolism - Colletotrichum lupini
KEGG pathway clup00680
Organism: Colletotrichum lupini (Eukaryotes > Fungi > Ascomycetes > Sordariomycetes)
Projected from a reference pathway through KEGG orthologs, so not all of it need apply to this organism.
Only part of this genome's gene assignments is listed here.
Class: Metabolism > Energy metabolism

Formaldehyde assimilation, xylulose monophosphate pathway (module M00344, complete in this genome)
1. Formaldehyde => Glycerone. D-Xylulose 5-phosphate + Formaldehyde <=> D-Glyceraldehyde 3-phosphate + Glycerone (R01440, EC 2.2.1.3). Catalysed by dihydroxyacetone synthase: CLUP02_18273.
2. Glycerone => Glycerone phosphate. ATP + Glycerone <=> ADP + Glycerone phosphate (R01011, EC 2.7.1.29). Catalysed by triose/dihydroxyacetone kinase / FAD-AMP lyase (cyclizing): CLUP02_07917, CLUP02_12908, CLUP02_16847, CLUP02_17623.
3. Glycerone phosphate <=> D-Fructose 1,6-bisphosphate. D-Fructose 1,6-bisphosphate <=> Glycerone phosphate + D-Glyceraldehyde 3-phosphate (R01068, EC 4.1.2.13). Catalysed by fructose-bisphosphate aldolase, class II: CLUP02_07287, CLUP02_14126, CLUP02_14331, CLUP02_16586, CLUP02_17620.
4. D-Fructose 1,6-bisphosphate => D-Fructose 6-phosphate. D-Fructose 1,6-bisphosphate + H2O <=> D-Fructose 6-phosphate + Orthophosphate (R00762, EC 3.1.3.11). Catalysed by fructose-1,6-bisphosphatase I: CLUP02_16504.

Serine biosynthesis, glycerate-3P => serine (module M00020, complete in this genome)
1. 3-Phospho-D-glycerate => 3-Phosphonooxypyruvate. 3-Phospho-D-glycerate + NAD+ <=> 3-Phosphonooxypyruvate + NADH + H+ (R01513, EC 1.1.1.95). Catalysed by D-3-phosphoglycerate dehydrogenase / 2-oxoglutarate reductase: CLUP02_00330, CLUP02_08393.
2. 3-Phosphonooxypyruvate => O-Phospho-L-serine. O-Phospho-L-serine + 2-Oxoglutarate <=> 3-Phosphonooxypyruvate + L-Glutamate (R04173, EC 2.6.1.52). Catalysed by phosphoserine aminotransferase: CLUP02_07970.
3. O-Phospho-L-serine => L-Serine. O-Phospho-L-serine + H2O <=> L-Serine + Orthophosphate (R00582, EC 3.1.3.3). Catalysed by phosphoserine phosphatase: CLUP02_09026.

Further reactions
Glycine => L-Serine. 5,10-Methylenetetrahydrofolate + Glycine + H2O <=> Tetrahydrofolate + L-Serine (R00945, EC 2.1.2.1). Catalysed by glycine hydroxymethyltransferase: CLUP02_06253, CLUP02_17429.
L-Serine => Hydroxypyruvate. L-Serine + Glyoxylate <=> Hydroxypyruvate + Glycine (R00588, EC 2.6.1.45). Catalysed by alanine-glyoxylate transaminase / serine-glyoxylate transaminase / serine-pyruvate transaminase: CLUP02_00859.
2-Phospho-D-glycerate <=> Phosphoenolpyruvate. 2-Phospho-D-glycerate <=> Phosphoenolpyruvate + H2O (R00658, EC 4.2.1.11). Catalysed by enolase 1/2/3: CLUP02_06141.
Acetate <=> Acetyl phosphate. ATP + Acetate <=> ADP + Acetyl phosphate (R00315, EC 2.7.2.1). Catalysed by acetate kinase: CLUP02_12522.
Acetate <=> Acetyl-CoA. ATP + Acetate + CoA <=> AMP + Diphosphate + Acetyl-CoA (R00235, EC 6.2.1.1). Catalysed by acetyl-CoA synthetase: CLUP02_01310.
D-Fructose 6-phosphate => D-Fructose 1,6-bisphosphate. ATP + D-Fructose 6-phosphate <=> ADP + D-Fructose 1,6-bisphosphate (R00756, EC 2.7.1.11). Catalysed by 6-phosphofructokinase 1: CLUP02_08689.
L-Serine => 5,10-Methylenetetrahydromethanopterin. L-Serine + 5,6,7,8-Tetrahydromethanopterin <=> 5,10-Methylenetetrahydromethanopterin + Glycine + H2O (R09099, EC 2.1.2.1). Catalysed by glycine hydroxymethyltransferase: CLUP02_06253, CLUP02_17429.
2-Phospho-D-glycerate <=> 3-Phospho-D-glycerate (R01518, EC 5.4.2.12). Catalysed by 2,3-bisphosphoglycerate-independent phosphoglycerate mutase: CLUP02_06565.
Formate => CO2. Formate + NAD+ <=> H+ + CO2 + NADH (R00519, EC 1.17.1.9). Catalysed by formate dehydrogenase: CLUP02_07781.
Formaldehyde <=> S-(Hydroxymethyl)glutathione. Glutathione + Formaldehyde <=> S-(Hydroxymethyl)glutathione (R06982, EC 4.4.1.22). Catalysed by S-(hydroxymethyl)glutathione synthase: CLUP02_13148.
S-(Hydroxymethyl)glutathione => S-Formylglutathione. S-(Hydroxymethyl)glutathione + NAD+ <=> S-Formylglutathione + NADH + H+ (R06983, EC 1.1.1.284). Catalysed by S-(hydroxymethyl)glutathione dehydrogenase / alcohol dehydrogenase: CLUP02_11129.
S-Formylglutathione => Formate. S-Formylglutathione + H2O <=> Formate + Glutathione (R00527, EC 3.1.2.12). Catalysed by S-formylglutathione hydrolase: CLUP02_03750.
Methanol => Formaldehyde. Methanol + Oxygen <=> Formaldehyde + Hydrogen peroxide (R00608, EC 1.1.3.13). Catalysed by alcohol oxidase: CLUP02_07150, CLUP02_09558, CLUP02_18297.

Modules complete in this genome
Serine biosynthesis, glycerate-3P => serine (M00020)
Formaldehyde assimilation, xylulose monophosphate pathway (M00344)
